Glycerophospholipid metabolism in uncultured Blautia sp ERR1022314
Subsystem of AGORA2 uncultured Blautia sp ERR1022314, a genome-scale metabolic model of uncultured Blautia sp ERR1022314, version 2.01. It holds 88 reactions and 30 genes.

1. 1-tetradecanoyl-sn-glycerol 3-phosphate O-acyltransferase (n-C14:0) (AGPAT140), EC 2.3.1.51
   1-tetradecanoyl-sn-glycerol 3-phosphate + Myristoyl-ACP (n-C14:0ACP) => acyl carrier protein + 1,2-ditetradecanoyl-sn-glycerol 3-phosphate  (cytosol)
   Genes: uncultured_Blautia_sp_ERR1022314.RAST.CDS.5691 or uncultured_Blautia_sp_ERR1022314.RAST.CDS.2001 or uncultured_Blautia_sp_ERR1022314.RAST.CDS.5592

2. CDP-diacylglycerol synthetase (n-C14:0) (DASYN140), EC 2.7.7.41
   CTP + H+ + 1,2-ditetradecanoyl-sn-glycerol 3-phosphate => CDP-1,2-ditetradecanoylglycerol + Diphosphate  (cytosol)
   Genes: uncultured_Blautia_sp_ERR1022314.RAST.CDS.3812 or uncultured_Blautia_sp_ERR1022314.RAST.CDS.2588

3. Phosphatidylglycerol synthase (n-C14:0) (PGSA140), EC 2.7.8.5
   CDP-1,2-ditetradecanoylglycerol + Glycerol 3-phosphate => CMP + H+ + Phosphatidylglycerophosphate (ditetradecanoyl, n-C14:0)  (cytosol)
   Genes: uncultured_Blautia_sp_ERR1022314.RAST.CDS.3168 or uncultured_Blautia_sp_ERR1022314.RAST.CDS.3360 or uncultured_Blautia_sp_ERR1022314.RAST.CDS.1540

4. 1-octadec-7-enoyl-sn-glycerol 3-phosphate O-acyltransferase (n-C18:1) (AGPAT181), EC 2.3.1.51
   1-octadec-11-enoyl-sn-glycerol 3-phosphate + cis-octadec-11-enoyl-[acyl-carrier protein] (n-C18:1) => acyl carrier protein + 1,2-dioctadec-11-enoyl-sn-glycerol 3-phosphate  (cytosol)
   Genes: uncultured_Blautia_sp_ERR1022314.RAST.CDS.2001 or uncultured_Blautia_sp_ERR1022314.RAST.CDS.5592 or uncultured_Blautia_sp_ERR1022314.RAST.CDS.5691

5. CDP-diacylglycerol synthetase (n-C18:1) (DASYN181), EC 2.7.7.41
   CTP + H+ + 1,2-dioctadec-11-enoyl-sn-glycerol 3-phosphate => CDP-1,2-dioctadec-11-enoylglycerol + Diphosphate  (cytosol)
   Genes: uncultured_Blautia_sp_ERR1022314.RAST.CDS.2588 or uncultured_Blautia_sp_ERR1022314.RAST.CDS.3812

6. Phosphatidylglycerol synthase (n-C18:1) (PGSA181), EC 2.7.8.5
   CDP-1,2-dioctadec-11-enoylglycerol + Glycerol 3-phosphate => CMP + H+ + Phosphatidylglycerophosphate (dioctadec-11-enoyl, n-C18:1)  (cytosol)
   Genes: uncultured_Blautia_sp_ERR1022314.RAST.CDS.1540 or uncultured_Blautia_sp_ERR1022314.RAST.CDS.3168 or uncultured_Blautia_sp_ERR1022314.RAST.CDS.3360

7. diacylglycerol kinase (n-C18:0) (DAGK180), EC 2.7.1.107
   1,2-Diacyl-sn-glycerol (dioctadecanoyl, n-C18:0) + ATP => ADP + H+ + 1,2-dioctadecanoyl-sn-glycerol 3-phosphate  (cytosol)

8. CDP-diacylglycerol synthetase (n-C18:0) (DASYN180), EC 2.7.7.41
   CTP + H+ + 1,2-dioctadecanoyl-sn-glycerol 3-phosphate => CDP-1,2-dioctadecanoylglycerol + Diphosphate  (cytosol)
   Genes: uncultured_Blautia_sp_ERR1022314.RAST.CDS.2588 or uncultured_Blautia_sp_ERR1022314.RAST.CDS.3812

9. Phosphatidylglycerol synthase (n-C18:0) (PGSA180), EC 2.7.8.5
   CDP-1,2-dioctadecanoylglycerol + Glycerol 3-phosphate => CMP + H+ + Phosphatidylglycerophosphate (dioctadecanoyl, n-C18:0)  (cytosol)
   Genes: uncultured_Blautia_sp_ERR1022314.RAST.CDS.3168 or uncultured_Blautia_sp_ERR1022314.RAST.CDS.3360 or uncultured_Blautia_sp_ERR1022314.RAST.CDS.1540

10. phosphatidylglycerol phosphate phosphatase (n-C18:0) (PGPP180), EC 3.1.3.27
   H2O + Phosphatidylglycerophosphate (dioctadecanoyl, n-C18:0) => Phosphatidylglycerol (dioctadecanoyl, n-C18:0) + phosphate  (cytosol)

11. stearoyl-cardiolipin synthase (CLPNS180), EC 2.7.8.-
   2 Phosphatidylglycerol (dioctadecanoyl, n-C18:0) <=> cardiolipin (tetraoctadecanoyl, n-C18:0) + Glycerol  (cytosol)

12. Glycerol dehydrogenase (GLYCDx), EC 1.1.1.6
   Glycerol + NAD+ => glycerone + H+ + NADH  (cytosol)
   Genes: uncultured_Blautia_sp_ERR1022314.RAST.CDS.3023

13. dihydroxyacetone kinase (DHAK), EC 2.7.1.29
   ATP + glycerone => ADP + Dihydroxyacetone phosphate + H+  (cytosol)
   Genes: uncultured_Blautia_sp_ERR1022314.RAST.CDS.6762 or uncultured_Blautia_sp_ERR1022314.RAST.CDS.1475 or uncultured_Blautia_sp_ERR1022314.RAST.CDS.6348

14. Glycerol-3-Phosphate Dehydrogenase (NAD) (G3PD1), EC 1.1.1.94
   Glycerol 3-phosphate + NAD+ <=> Dihydroxyacetone phosphate + H+ + NADH  (cytosol)
   Genes: uncultured_Blautia_sp_ERR1022314.RAST.CDS.2570 or uncultured_Blautia_sp_ERR1022314.RAST.CDS.6793

15. Glycerol Kinase (GLYK), EC 2.7.1.30
   ATP + Glycerol => ADP + Glycerol 3-phosphate + H+  (cytosol)
   Genes: uncultured_Blautia_sp_ERR1022314.RAST.CDS.4499 or uncultured_Blautia_sp_ERR1022314.RAST.CDS.5858 or uncultured_Blautia_sp_ERR1022314.RAST.CDS.1551 or uncultured_Blautia_sp_ERR1022314.RAST.CDS.6067 or uncultured_Blautia_sp_ERR1022314.RAST.CDS.6124

16. glycerol-3-phosphate acyltransferase (C12:0) (G3PAT120), EC 2.3.1.15
   Dodecanoyl-ACP (n-C12:0ACP) + Glycerol 3-phosphate => 1-acyl-sn-glycerol 3-phosphate(2-) + acyl carrier protein  (cytosol)
   Genes: uncultured_Blautia_sp_ERR1022314.RAST.CDS.140 or uncultured_Blautia_sp_ERR1022314.RAST.CDS.7 or uncultured_Blautia_sp_ERR1022314.RAST.CDS.3192 or uncultured_Blautia_sp_ERR1022314.RAST.CDS.6757

17. Lysophospholipase L1 (2-acylglycerophosphotidate, n-C12:0) (LPLIPAL1A120), EC 3.1.1.5
   1-acyl-sn-glycerol 3-phosphate(2-) + H2O => laurate + Glycerol 3-phosphate + H+  (cytosol)
   Genes: uncultured_Blautia_sp_ERR1022314.RAST.CDS.3899 or uncultured_Blautia_sp_ERR1022314.RAST.CDS.1552

18. glycerol-3-phosphate acyltransferase (C14:1) (G3PAT141), EC 2.3.1.15
   Glycerol 3-phosphate + cis-tetradec-7-enoyl-[acyl-carrier protein] (n-C14:1) => 1-tetradec-7-enoyl-sn-glycerol 3-phosphate + acyl carrier protein  (cytosol)
   Genes: uncultured_Blautia_sp_ERR1022314.RAST.CDS.6757 or uncultured_Blautia_sp_ERR1022314.RAST.CDS.3192 or uncultured_Blautia_sp_ERR1022314.RAST.CDS.7 or uncultured_Blautia_sp_ERR1022314.RAST.CDS.140

19. Lysophospholipase L1 (2-acylglycerophosphotidate, n-C14:1) (LPLIPAL1A141), EC 3.1.1.5
   1-tetradec-7-enoyl-sn-glycerol 3-phosphate + H2O => Glycerol 3-phosphate + H+ + tetradecenoate (n-C14:1)  (cytosol)
   Genes: uncultured_Blautia_sp_ERR1022314.RAST.CDS.1552 or uncultured_Blautia_sp_ERR1022314.RAST.CDS.3899

20. glycerol-3-phosphate acyltransferase (C16:0) (G3PAT160), EC 2.3.1.15
   Glycerol 3-phosphate + Palmitoyl-ACP (n-C16:0ACP) => 1-hexadecanoyl-sn-glycerol 3-phosphate + acyl carrier protein  (cytosol)
   Genes: uncultured_Blautia_sp_ERR1022314.RAST.CDS.140 or uncultured_Blautia_sp_ERR1022314.RAST.CDS.3192 or uncultured_Blautia_sp_ERR1022314.RAST.CDS.7 or uncultured_Blautia_sp_ERR1022314.RAST.CDS.6757

21. Lysophospholipase L1 (2-acylglycerophosphotidate, n-C16:0) (LPLIPAL1A160), EC 3.1.1.5
   1-hexadecanoyl-sn-glycerol 3-phosphate + H2O => Glycerol 3-phosphate + H+ + Hexadecanoate (n-C16:0)  (cytosol)
   Genes: uncultured_Blautia_sp_ERR1022314.RAST.CDS.3899 or uncultured_Blautia_sp_ERR1022314.RAST.CDS.1552

22. glycerol-3-phosphate cytidylyltransferase (G3PCT), EC 2.7.7.39
   CTP + Glycerol 3-phosphate + H+ => CDPglycerol + Diphosphate  (cytosol)
   Genes: uncultured_Blautia_sp_ERR1022314.RAST.CDS.4366

23. glycerol-3-phosphate dehydrogenase (NADP) (G3PD2), EC 1.1.1.94
   Glycerol 3-phosphate + NADP+ => Dihydroxyacetone phosphate + H+ + NADPH  (cytosol)
   Genes: uncultured_Blautia_sp_ERR1022314.RAST.CDS.2570 or uncultured_Blautia_sp_ERR1022314.RAST.CDS.6793

24. Phosphatidylglycerol synthase (n-C12:0) (PGSA120), EC 2.7.8.5
   CDP-1,2-didodecanoylglycerol + Glycerol 3-phosphate => CMP + H+ + Phosphatidylglycerophosphate (didodecanoyl, n-C12:0)  (cytosol)
   Genes: uncultured_Blautia_sp_ERR1022314.RAST.CDS.1540 or uncultured_Blautia_sp_ERR1022314.RAST.CDS.3168 or uncultured_Blautia_sp_ERR1022314.RAST.CDS.3360

25. Phosphatidylglycerol synthase (n-C14:1) (PGSA141), EC 2.7.8.5
   CDP-1,2-ditetradec-7-enoylglycerol + Glycerol 3-phosphate => CMP + H+ + Phosphatidylglycerophosphate (ditetradec-7-enoyl, n-C14:1)  (cytosol)
   Genes: uncultured_Blautia_sp_ERR1022314.RAST.CDS.3360 or uncultured_Blautia_sp_ERR1022314.RAST.CDS.3168 or uncultured_Blautia_sp_ERR1022314.RAST.CDS.1540

26. Phosphatidylglycerol synthase (n-C16:0) (PGSA160), EC 2.7.8.5
   CDP-1,2-dihexadecanoylglycerol + Glycerol 3-phosphate => CMP + H+ + Phosphatidylglycerophosphate (dihexadecanoyl, n-C16:0)  (cytosol)
   Genes: uncultured_Blautia_sp_ERR1022314.RAST.CDS.1540 or uncultured_Blautia_sp_ERR1022314.RAST.CDS.3360 or uncultured_Blautia_sp_ERR1022314.RAST.CDS.3168

27. Phosphatidylglycerol synthase (n-C16:1) (PGSA161), EC 2.7.8.5
   CDP-1,2-dihexadec-9-enoylglycerol + Glycerol 3-phosphate => CMP + H+ + Phosphatidylglycerophosphate (dihexadec-9-enoyl, n-C16:1)  (cytosol)
   Genes: uncultured_Blautia_sp_ERR1022314.RAST.CDS.3168 or uncultured_Blautia_sp_ERR1022314.RAST.CDS.3360 or uncultured_Blautia_sp_ERR1022314.RAST.CDS.1540

28. anteisopentadecanoyl-CDPdiacylglycerolsn-glycerol-3-phosphate 3-phosphatidyltransferase (PGSAAI15), EC 2.7.8.5
   CDP-1,2-dianteisopentadecanoylglycerol (12-methyl-tetradecanoyl, anteiso-C15) + Glycerol 3-phosphate => CMP + H+ + Phosphatidylglycerophosphate (12-methyl-tetradecanoyl, anteiso-C15)  (cytosol)
   Genes: uncultured_Blautia_sp_ERR1022314.RAST.CDS.1540 or uncultured_Blautia_sp_ERR1022314.RAST.CDS.3168 or uncultured_Blautia_sp_ERR1022314.RAST.CDS.3360

29. anteisoheptadecanoyl-CDPdiacylglycerolsn-glycerol-3-phosphate 3-phosphatidyltransferase (PGSAAI17), EC 2.7.8.5
   CDP-1,2-dianteisoheptadecanoylglycerol (14-methyl-hexadecanoyl, anteiso-C17) + Glycerol 3-phosphate => CMP + H+ + Phosphatidylglycerophosphate (14-methyl-hexadecanoyl, anteiso-C17)  (cytosol)
   Genes: uncultured_Blautia_sp_ERR1022314.RAST.CDS.1540 or uncultured_Blautia_sp_ERR1022314.RAST.CDS.3360 or uncultured_Blautia_sp_ERR1022314.RAST.CDS.3168

30. isotetradecanoyl-CDPdiacylglycerolsn-glycerol-3-phosphate 3-phosphatidyltransferase (PGSAI14), EC 2.7.8.5
   CDP-1,2-diisotetradecanoylglycerol (12-methyl-tridecanoyl, iso-C14) + Glycerol 3-phosphate => CMP + H+ + Phosphatidylglycerophosphate (12-methyltridecanoyl, iso-C14)  (cytosol)
   Genes: uncultured_Blautia_sp_ERR1022314.RAST.CDS.3168 or uncultured_Blautia_sp_ERR1022314.RAST.CDS.3360 or uncultured_Blautia_sp_ERR1022314.RAST.CDS.1540

31. isopentadecanoyl-CDPdiacylglycerolsn-glycerol-3-phosphate 3-phosphatidyltransferase (PGSAI15), EC 2.7.8.5
   CDP-1,2-diisopentadecanoylglycerol (13-methyl-tetradecanoyl, iso-C15) + Glycerol 3-phosphate => CMP + H+ + Phosphatidylglycerophosphate (13-methyltetradecanoyl, iso-C15)  (cytosol)
   Genes: uncultured_Blautia_sp_ERR1022314.RAST.CDS.1540 or uncultured_Blautia_sp_ERR1022314.RAST.CDS.3168 or uncultured_Blautia_sp_ERR1022314.RAST.CDS.3360

32. isohexadecanoyl-CDPdiacylglycerolsn-glycerol-3-phosphate 3-phosphatidyltransferase (PGSAI16), EC 2.7.8.5
   CDP-1,2-diisohexadecanoylglycerol (14-methyl-pentadecanoyl, iso-C16) + Glycerol 3-phosphate => CMP + H+ + Phosphatidylglycerophosphate (14-methylpentadecanoyl, iso-C16)  (cytosol)
   Genes: uncultured_Blautia_sp_ERR1022314.RAST.CDS.3168 or uncultured_Blautia_sp_ERR1022314.RAST.CDS.3360 or uncultured_Blautia_sp_ERR1022314.RAST.CDS.1540

33. isoheptadecanoyl-CDPdiacylglycerolsn-glycerol-3-phosphate 3-phosphatidyltransferase (PGSAI17), EC 2.7.8.5
   CDP-1,2-diisoheptadecanoylglycerol (15-methyl-hexadecanoyl, iso-C17) + Glycerol 3-phosphate => CMP + H+ + Phosphatidylglycerophosphate (15-methyl-hexadecanoyl, iso-C17)  (cytosol)
   Genes: uncultured_Blautia_sp_ERR1022314.RAST.CDS.1540 or uncultured_Blautia_sp_ERR1022314.RAST.CDS.3168 or uncultured_Blautia_sp_ERR1022314.RAST.CDS.3360

34. Phosphatidylserine syntase (n-C18:0) (PSSA180), EC 2.7.8.8
   CDP-1,2-dioctadecanoylglycerol + L-serine => CMP + H+ + phosphatidylserine (dioctadecanoyl, n-C18:0)  (cytosol)

35. Phosphatidylserine decarboxylase (n-C18:0) (PSD180), EC 4.1.1.65
   H+ + phosphatidylserine (dioctadecanoyl, n-C18:0) => CO2 + phosphatidylethanolamine (dioctadecanoyl, n-C18:0)  (cytosol)

36. CDP-diacylglycerol synthetase (n-C12:0) (DASYN120), EC 2.7.7.41
   CTP + H+ + 1,2-didodecanoyl-sn-glycerol 3-phosphate => CDP-1,2-didodecanoylglycerol + Diphosphate  (cytosol)
   Genes: uncultured_Blautia_sp_ERR1022314.RAST.CDS.3812 or uncultured_Blautia_sp_ERR1022314.RAST.CDS.2588

37. CDP-diacylglycerol synthetase (n-C14:1) (DASYN141), EC 2.7.7.41
   CTP + H+ + 1,2-ditetradec-7-enoyl-sn-glycerol 3-phosphate => CDP-1,2-ditetradec-7-enoylglycerol + Diphosphate  (cytosol)
   Genes: uncultured_Blautia_sp_ERR1022314.RAST.CDS.3812 or uncultured_Blautia_sp_ERR1022314.RAST.CDS.2588

38. CDP-diacylglycerol synthetase (n-C16:0) (DASYN160), EC 2.7.7.41
   CTP + H+ + 1,2-dihexadecanoyl-sn-glycerol 3-phosphate => CDP-1,2-dihexadecanoylglycerol + Diphosphate  (cytosol)
   Genes: uncultured_Blautia_sp_ERR1022314.RAST.CDS.2588 or uncultured_Blautia_sp_ERR1022314.RAST.CDS.3812

39. CDP-diacylglycerol synthetase (n-C16:1) (DASYN161), EC 2.7.7.41
   CTP + H+ + 1,2-dihexadec-9-enoyl-sn-glycerol 3-phosphate => CDP-1,2-dihexadec-9-enoylglycerol + Diphosphate  (cytosol)
   Genes: uncultured_Blautia_sp_ERR1022314.RAST.CDS.3812 or uncultured_Blautia_sp_ERR1022314.RAST.CDS.2588

40. anteisopentadecanoyl-phosphatidate cytidylyltransferase (DASYNAI15), EC 2.7.7.41
   CTP + H+ + 1,2-dianteisopentadecanoyl-sn-glycerol 3-phosphate (12-methyl-tetradecanoyl, anteiso-C15) => CDP-1,2-dianteisopentadecanoylglycerol (12-methyl-tetradecanoyl, anteiso-C15) + Diphosphate  (cytosol)
   Genes: uncultured_Blautia_sp_ERR1022314.RAST.CDS.3812 or uncultured_Blautia_sp_ERR1022314.RAST.CDS.2588

41. anteisoheptadecanoyl-phosphatidate cytidylyltransferase (DASYNAI17), EC 2.7.7.41
   CTP + H+ + 1,2-dianteisoheptadecanoyl-sn-glycerol 3-phosphate (14-methyl-hexadecanoyl, anteiso-C17) => CDP-1,2-dianteisoheptadecanoylglycerol (14-methyl-hexadecanoyl, anteiso-C17) + Diphosphate  (cytosol)
   Genes: uncultured_Blautia_sp_ERR1022314.RAST.CDS.3812 or uncultured_Blautia_sp_ERR1022314.RAST.CDS.2588

42. isotetradecanoyl-phosphatidate cytidylyltransferase (DASYNI14), EC 2.7.7.41
   CTP + H+ + 1,2-diisotetradecanoyl-sn-glycerol 3-phosphate (12-methyl-tridecanoyl, iso-C14) => CDP-1,2-diisotetradecanoylglycerol (12-methyl-tridecanoyl, iso-C14) + Diphosphate  (cytosol)
   Genes: uncultured_Blautia_sp_ERR1022314.RAST.CDS.2588 or uncultured_Blautia_sp_ERR1022314.RAST.CDS.3812

43. isopentadecanoyl-phosphatidate cytidylyltransferase (DASYNI15), EC 2.7.7.41
   CTP + H+ + 1,2-diisopentadecanoyl-sn-glycerol 3-phosphate (13-methyl-tetradecanoyl, iso-C15) => CDP-1,2-diisopentadecanoylglycerol (13-methyl-tetradecanoyl, iso-C15) + Diphosphate  (cytosol)
   Genes: uncultured_Blautia_sp_ERR1022314.RAST.CDS.3812 or uncultured_Blautia_sp_ERR1022314.RAST.CDS.2588

44. isohexadecanoyl-phosphatidate cytidylyltransferase (DASYNI16), EC 2.7.7.41
   CTP + H+ + 1,2-diisohexadecanoyl-sn-glycerol 3-phosphate (14-methyl-pentadecanoyl, iso-C16) => CDP-1,2-diisohexadecanoylglycerol (14-methyl-pentadecanoyl, iso-C16) + Diphosphate  (cytosol)
   Genes: uncultured_Blautia_sp_ERR1022314.RAST.CDS.2588 or uncultured_Blautia_sp_ERR1022314.RAST.CDS.3812

45. isoheptadecanoyl-phosphatidate cytidylyltransferase (DASYNI17), EC 2.7.7.41
   CTP + H+ + 1,2-diisoheptadecanoyl-sn-glycerol 3-phosphate (15-methyl-hexadecanoyl, iso-C17) => CDP-1,2-diisoheptadecanoylglycerol (15-methyl-hexadecanoyl, iso-C17) + Diphosphate  (cytosol)
   Genes: uncultured_Blautia_sp_ERR1022314.RAST.CDS.2588 or uncultured_Blautia_sp_ERR1022314.RAST.CDS.3812

46. Glycerophosphodiester Phosphodiesterase (Glycerophosphocholine) (GPDDA1), EC 3.1.4.2, 3.1.4.46
   sn-Glycero-3-phosphocholine + H2O => Choline + Glycerol 3-phosphate + H+  (cytosol)
   Genes: uncultured_Blautia_sp_ERR1022314.RAST.CDS.771

47. Glycerophosphodiester phosphodiesterase (Glycerophosphoserine) (GPDDA3), EC 3.1.4.46
   Glycerophosphoserine + H2O => Glycerol 3-phosphate + H+ + L-serine  (cytosol)
   Genes: uncultured_Blautia_sp_ERR1022314.RAST.CDS.771

48. Lysophospholipase L1 (2-acylglycerophosphotidate, n-C14:0) (LPLIPAL1A140), EC 3.1.1.5
   1-tetradecanoyl-sn-glycerol 3-phosphate + H2O => Glycerol 3-phosphate + H+ + tetradecanoate (n-C14:0)  (cytosol)
   Genes: uncultured_Blautia_sp_ERR1022314.RAST.CDS.1552 or uncultured_Blautia_sp_ERR1022314.RAST.CDS.3899

49. Lysophospholipase L1 (2-acylglycerophosphotidate, n-C16:1) (LPLIPAL1A161), EC 3.1.1.5
   1-hexadec-9-enoyl-sn-glycerol 3-phosphate + H2O => Glycerol 3-phosphate + H+ + Hexadecenoate (n-C16:1)  (cytosol)
   Genes: uncultured_Blautia_sp_ERR1022314.RAST.CDS.1552 or uncultured_Blautia_sp_ERR1022314.RAST.CDS.3899

50. Lysophospholipase L1 (2-acylglycerophosphotidate, n-C18:0) (LPLIPAL1A180), EC 3.1.1.5
   1-octadecanoyl-sn-glycerol 3-phosphate + H2O => Glycerol 3-phosphate + H+ + octadecanoate (n-C18:0)  (cytosol)
   Genes: uncultured_Blautia_sp_ERR1022314.RAST.CDS.1552 or uncultured_Blautia_sp_ERR1022314.RAST.CDS.3899

51. Lysophospholipase L1 (2-acylglycerophosphotidate, n-C18:1) (LPLIPAL1A181), EC 3.1.1.5
   1-octadec-11-enoyl-sn-glycerol 3-phosphate + H2O => Glycerol 3-phosphate + H+ + octadecenoate (n-C18:1)  (cytosol)
   Genes: uncultured_Blautia_sp_ERR1022314.RAST.CDS.3899 or uncultured_Blautia_sp_ERR1022314.RAST.CDS.1552

52. Lysophospholipase L1 (2-acylglycerophosphoethanolamine, n-C12:0) (LPLIPAL1E120), EC 3.1.1.5
   1-Acyl-sn-glycero-3-phosphoethanolamine (n-C12:0) + H2O => laurate + sn-Glycero-3-phosphoethanolamine + H+  (cytosol)
   Genes: uncultured_Blautia_sp_ERR1022314.RAST.CDS.3899 or uncultured_Blautia_sp_ERR1022314.RAST.CDS.1552

53. Glycerophosphodiester phosphodiesterase (Glycerophosphoethanolamine) (GPDDA2), EC 3.1.4.46
   sn-Glycero-3-phosphoethanolamine + H2O => Ethanolamine + Glycerol 3-phosphate + H+  (cytosol)
   Genes: uncultured_Blautia_sp_ERR1022314.RAST.CDS.771

54. Lysophospholipase L1 (2-acylglycerophosphoethanolamine, n-C14:0) (LPLIPAL1E140), EC 3.1.1.5
   1-Acyl-sn-glycero-3-phosphoethanolamine (n-C14:0) + H2O => sn-Glycero-3-phosphoethanolamine + H+ + tetradecanoate (n-C14:0)  (cytosol)
   Genes: uncultured_Blautia_sp_ERR1022314.RAST.CDS.3899 or uncultured_Blautia_sp_ERR1022314.RAST.CDS.1552

55. Lysophospholipase L1 (2-acylglycerophosphoethanolamine, n-C14:1) (LPLIPAL1E141), EC 3.1.1.5
   1-Acyl-sn-glycero-3-phosphoethanolamine (n-C14:1) + H2O => sn-Glycero-3-phosphoethanolamine + H+ + tetradecenoate (n-C14:1)  (cytosol)
   Genes: uncultured_Blautia_sp_ERR1022314.RAST.CDS.1552 or uncultured_Blautia_sp_ERR1022314.RAST.CDS.3899

56. Lysophospholipase L1 (2-acylglycerophosphoethanolamine, n-C16:0) (LPLIPAL1E160), EC 3.1.1.5
   1-Acyl-sn-glycero-3-phosphoethanolamine (n-C16:0) + H2O => sn-Glycero-3-phosphoethanolamine + H+ + Hexadecanoate (n-C16:0)  (cytosol)
   Genes: uncultured_Blautia_sp_ERR1022314.RAST.CDS.1552 or uncultured_Blautia_sp_ERR1022314.RAST.CDS.3899

57. Lysophospholipase L1 (2-acylglycerophosphoethanolamine, n-C16:1) (LPLIPAL1E161), EC 3.1.1.5
   1-Acyl-sn-glycero-3-phosphoethanolamine (n-C16:1) + H2O => sn-Glycero-3-phosphoethanolamine + H+ + Hexadecenoate (n-C16:1)  (cytosol)
   Genes: uncultured_Blautia_sp_ERR1022314.RAST.CDS.1552 or uncultured_Blautia_sp_ERR1022314.RAST.CDS.3899

58. Lysophospholipase L1 (2-acylglycerophosphoglycerol, n-C12:0) (LPLIPAL1G120), EC 3.1.1.5
   1-Acyl-sn-glycero-3-phosphoglycerol (n-C12:0) + H2O => laurate + Glycerophosphoglycerol + H+  (cytosol)
   Genes: uncultured_Blautia_sp_ERR1022314.RAST.CDS.3899 or uncultured_Blautia_sp_ERR1022314.RAST.CDS.1552

59. Glycerophosphodiester phosphodiesterase (Glycerophosphoglycerol) (GPDDA4), EC 3.1.4.46
   Glycerophosphoglycerol + H2O => Glycerol 3-phosphate + Glycerol + H+  (cytosol)
   Genes: uncultured_Blautia_sp_ERR1022314.RAST.CDS.771

60. Lysophospholipase L1 (2-acylglycerophosphoglycerol, n-C14:0) (LPLIPAL1G140), EC 3.1.1.5
   1-Acyl-sn-glycero-3-phosphoglycerol (n-C14:0) + H2O => Glycerophosphoglycerol + H+ + tetradecanoate (n-C14:0)  (cytosol)
   Genes: uncultured_Blautia_sp_ERR1022314.RAST.CDS.3899 or uncultured_Blautia_sp_ERR1022314.RAST.CDS.1552

61. Lysophospholipase L1 (2-acylglycerophosphoglycerol, n-C14:1) (LPLIPAL1G141), EC 3.1.1.5
   1-Acyl-sn-glycero-3-phosphoglycerol (n-C14:1) + H2O => Glycerophosphoglycerol + H+ + tetradecenoate (n-C14:1)  (cytosol)
   Genes: uncultured_Blautia_sp_ERR1022314.RAST.CDS.3899 or uncultured_Blautia_sp_ERR1022314.RAST.CDS.1552

62. Lysophospholipase L1 (2-acylglycerophosphoglycerol, n-C16:0) (LPLIPAL1G160), EC 3.1.1.5
   1-Acyl-sn-glycero-3-phosphoglycerol (n-C16:0) + H2O => Glycerophosphoglycerol + H+ + Hexadecanoate (n-C16:0)  (cytosol)
   Genes: uncultured_Blautia_sp_ERR1022314.RAST.CDS.3899 or uncultured_Blautia_sp_ERR1022314.RAST.CDS.1552

63. Lysophospholipase L1 (2-acylglycerophosphoglycerol, n-C16:1) (LPLIPAL1G161), EC 3.1.1.5
   1-Acyl-sn-glycero-3-phosphoglycerol (n-C16:1) + H2O => Glycerophosphoglycerol + H+ + Hexadecenoate (n-C16:1)  (cytosol)
   Genes: uncultured_Blautia_sp_ERR1022314.RAST.CDS.1552 or uncultured_Blautia_sp_ERR1022314.RAST.CDS.3899

64. Lysophospholipase L1 (2-acylglycerophosphoglycerol, n-C18:0) (LPLIPAL1G180), EC 3.1.1.5
   1-Acyl-sn-glycero-3-phosphoglycerol (n-C18:0) + H2O => Glycerophosphoglycerol + H+ + octadecanoate (n-C18:0)  (cytosol)
   Genes: uncultured_Blautia_sp_ERR1022314.RAST.CDS.3899 or uncultured_Blautia_sp_ERR1022314.RAST.CDS.1552

65. Lysophospholipase L1 (2-acylglycerophosphoglycerol, n-C18:1) (LPLIPAL1G181), EC 3.1.1.5
   1-Acyl-sn-glycero-3-phosphoglycerol (n-C18:1) + H2O => Glycerophosphoglycerol + H+ + octadecenoate (n-C18:1)  (cytosol)
   Genes: uncultured_Blautia_sp_ERR1022314.RAST.CDS.1552 or uncultured_Blautia_sp_ERR1022314.RAST.CDS.3899

66. Lysophospholipase L2 (2-acylglycerophosphotidate, n-C12:0) (LPLIPAL2A120), EC 3.1.1.5
   2-dodecanoyl-sn-glycerol 3-phosphate + H2O => laurate + Glycerol 3-phosphate + 2 H+  (cytosol)
   Genes: uncultured_Blautia_sp_ERR1022314.RAST.CDS.3899 or uncultured_Blautia_sp_ERR1022314.RAST.CDS.1552

67. Lysophospholipase L2 (2-acylglycerophosphotidate, n-C14:0) (LPLIPAL2A140), EC 3.1.1.5
   2-tetradecanoyl-sn-glycerol 3-phosphate + H2O => Glycerol 3-phosphate + 2 H+ + tetradecanoate (n-C14:0)  (cytosol)
   Genes: uncultured_Blautia_sp_ERR1022314.RAST.CDS.1552 or uncultured_Blautia_sp_ERR1022314.RAST.CDS.3899

68. Lysophospholipase L2 (2-acylglycerophosphotidate, n-C14:1) (LPLIPAL2A141), EC 3.1.1.5
   2-tetradec-7-enoyl-sn-glycerol 3-phosphate + H2O => Glycerol 3-phosphate + 2 H+ + tetradecenoate (n-C14:1)  (cytosol)
   Genes: uncultured_Blautia_sp_ERR1022314.RAST.CDS.1552 or uncultured_Blautia_sp_ERR1022314.RAST.CDS.3899

69. Lysophospholipase L2 (2-acylglycerophosphotidate, n-C16:0) (LPLIPAL2A160), EC 3.1.1.5
   2-hexadecanoyl-sn-glycerol 3-phosphate + H2O => Glycerol 3-phosphate + 2 H+ + Hexadecanoate (n-C16:0)  (cytosol)
   Genes: uncultured_Blautia_sp_ERR1022314.RAST.CDS.1552 or uncultured_Blautia_sp_ERR1022314.RAST.CDS.3899

70. Lysophospholipase L2 (2-acylglycerophosphotidate, n-C16:1) (LPLIPAL2A161), EC 3.1.1.5
   2-hexadec-9-enoyl-sn-glycerol 3-phosphate + H2O => Glycerol 3-phosphate + 2 H+ + Hexadecenoate (n-C16:1)  (cytosol)
   Genes: uncultured_Blautia_sp_ERR1022314.RAST.CDS.3899 or uncultured_Blautia_sp_ERR1022314.RAST.CDS.1552

71. Lysophospholipase L2 (2-acylglycerophosphotidate, n-C18:0) (LPLIPAL2A180), EC 3.1.1.5
   2-octadecanoyl-sn-glycerol 3-phosphate + H2O => Glycerol 3-phosphate + 2 H+ + octadecanoate (n-C18:0)  (cytosol)
   Genes: uncultured_Blautia_sp_ERR1022314.RAST.CDS.3899 or uncultured_Blautia_sp_ERR1022314.RAST.CDS.1552

72. Lysophospholipase L2 (2-acylglycerophosphotidate, n-C18:1) (LPLIPAL2A181), EC 3.1.1.5
   2-octadec-11-enoyl-sn-glycerol 3-phosphate + H2O => Glycerol 3-phosphate + 2 H+ + octadecenoate (n-C18:1)  (cytosol)
   Genes: uncultured_Blautia_sp_ERR1022314.RAST.CDS.3899 or uncultured_Blautia_sp_ERR1022314.RAST.CDS.1552

73. Lysophospholipase L2 (2-acylglycerophosphoethanolamine, n-C12:0) (LPLIPAL2E120), EC 3.1.1.5
   2-Acyl-sn-glycero-3-phosphoethanolamine (n-C12:0) + H2O => laurate + sn-Glycero-3-phosphoethanolamine + H+  (cytosol)
   Genes: uncultured_Blautia_sp_ERR1022314.RAST.CDS.1552 or uncultured_Blautia_sp_ERR1022314.RAST.CDS.3899

74. Lysophospholipase L2 (2-acylglycerophosphoethanolamine, n-C14:0) (LPLIPAL2E140), EC 3.1.1.5
   2-Acyl-sn-glycero-3-phosphoethanolamine (n-C14:0) + H2O => sn-Glycero-3-phosphoethanolamine + H+ + tetradecanoate (n-C14:0)  (cytosol)
   Genes: uncultured_Blautia_sp_ERR1022314.RAST.CDS.1552 or uncultured_Blautia_sp_ERR1022314.RAST.CDS.3899

75. Lysophospholipase L2 (2-acylglycerophosphoethanolamine, n-C14:1) (LPLIPAL2E141), EC 3.1.1.5
   2-Acyl-sn-glycero-3-phosphoethanolamine (n-C14:1) + H2O => sn-Glycero-3-phosphoethanolamine + H+ + tetradecenoate (n-C14:1)  (cytosol)
   Genes: uncultured_Blautia_sp_ERR1022314.RAST.CDS.1552 or uncultured_Blautia_sp_ERR1022314.RAST.CDS.3899

76. Lysophospholipase L2 (2-acylglycerophosphoethanolamine, n-C16:0) (LPLIPAL2E160), EC 3.1.1.5
   2-Acyl-sn-glycero-3-phosphoethanolamine (n-C16:0) + H2O => sn-Glycero-3-phosphoethanolamine + H+ + Hexadecanoate (n-C16:0)  (cytosol)
   Genes: uncultured_Blautia_sp_ERR1022314.RAST.CDS.1552 or uncultured_Blautia_sp_ERR1022314.RAST.CDS.3899

77. Lysophospholipase L2 (2-acylglycerophosphoethanolamine, n-C16:1) (LPLIPAL2E161), EC 3.1.1.5
   2-Acyl-sn-glycero-3-phosphoethanolamine (n-C16:1) + H2O => sn-Glycero-3-phosphoethanolamine + H+ + Hexadecenoate (n-C16:1)  (cytosol)
   Genes: uncultured_Blautia_sp_ERR1022314.RAST.CDS.3899 or uncultured_Blautia_sp_ERR1022314.RAST.CDS.1552

78. Lysophospholipase L2 (2-acylglycerophosphoethanolamine, n-C18:0) (LPLIPAL2E180), EC 3.1.1.5
   2-Acyl-sn-glycero-3-phosphoethanolamine (n-C18:0) + H2O => sn-Glycero-3-phosphoethanolamine + H+ + octadecanoate (n-C18:0)  (cytosol)
   Genes: uncultured_Blautia_sp_ERR1022314.RAST.CDS.3899 or uncultured_Blautia_sp_ERR1022314.RAST.CDS.1552

79. Lysophospholipase L2 (2-acylglycerophosphoethanolamine, n-C18:1) (LPLIPAL2E181), EC 3.1.1.5
   2-Acyl-sn-glycero-3-phosphoethanolamine (n-C18:1) + H2O => sn-Glycero-3-phosphoethanolamine + H+ + octadecenoate (n-C18:1)  (cytosol)
   Genes: uncultured_Blautia_sp_ERR1022314.RAST.CDS.1552 or uncultured_Blautia_sp_ERR1022314.RAST.CDS.3899

80. Lysophospholipase L2 (2-acylglycerophosphoglycerol, n-C12:0) (LPLIPAL2G120), EC 3.1.1.5
   2-Acyl-sn-glycero-3-phosphoglycerol (n-C12:0) + H2O => laurate + Glycerophosphoglycerol + H+  (cytosol)
   Genes: uncultured_Blautia_sp_ERR1022314.RAST.CDS.1552 or uncultured_Blautia_sp_ERR1022314.RAST.CDS.3899

81. Lysophospholipase L2 (2-acylglycerophosphoglycerol, n-C14:0) (LPLIPAL2G140), EC 3.1.1.5
   2-Acyl-sn-glycero-3-phosphoglycerol (n-C14:0) + H2O => Glycerophosphoglycerol + H+ + tetradecanoate (n-C14:0)  (cytosol)
   Genes: uncultured_Blautia_sp_ERR1022314.RAST.CDS.1552 or uncultured_Blautia_sp_ERR1022314.RAST.CDS.3899

82. Lysophospholipase L2 (2-acylglycerophosphoglycerol, n-C14:1) (LPLIPAL2G141), EC 3.1.1.5
   2-Acyl-sn-glycero-3-phosphoglycerol (n-C14:1) + H2O => Glycerophosphoglycerol + H+ + tetradecenoate (n-C14:1)  (cytosol)
   Genes: uncultured_Blautia_sp_ERR1022314.RAST.CDS.3899 or uncultured_Blautia_sp_ERR1022314.RAST.CDS.1552

83. Lysophospholipase L2 (2-acylglycerophosphoglycerol, n-C16:0) (LPLIPAL2G160), EC 3.1.1.5
   2-Acyl-sn-glycero-3-phosphoglycerol (n-C16:0) + H2O => Glycerophosphoglycerol + H+ + Hexadecanoate (n-C16:0)  (cytosol)
   Genes: uncultured_Blautia_sp_ERR1022314.RAST.CDS.1552 or uncultured_Blautia_sp_ERR1022314.RAST.CDS.3899

84. Lysophospholipase L2 (2-acylglycerophosphoglycerol, n-C16:1) (LPLIPAL2G161), EC 3.1.1.5
   2-Acyl-sn-glycero-3-phosphoglycerol (n-C16:1) + H2O => Glycerophosphoglycerol + H+ + Hexadecenoate (n-C16:1)  (cytosol)
   Genes: uncultured_Blautia_sp_ERR1022314.RAST.CDS.3899 or uncultured_Blautia_sp_ERR1022314.RAST.CDS.1552

85. Lysophospholipase L2 (2-acylglycerophosphoglycerol, n-C18:0) (LPLIPAL2G180), EC 3.1.1.5
   2-Acyl-sn-glycero-3-phosphoglycerol (n-C18:0) + H2O => Glycerophosphoglycerol + H+ + octadecanoate (n-C18:0)  (cytosol)
   Genes: uncultured_Blautia_sp_ERR1022314.RAST.CDS.1552 or uncultured_Blautia_sp_ERR1022314.RAST.CDS.3899

86. Lysophospholipase L2 (2-acylglycerophosphoglycerol, n-C18:1) (LPLIPAL2G181), EC 3.1.1.5
   2-Acyl-sn-glycero-3-phosphoglycerol (n-C18:1) + H2O => Glycerophosphoglycerol + H+ + octadecenoate (n-C18:1)  (cytosol)
   Genes: uncultured_Blautia_sp_ERR1022314.RAST.CDS.3899 or uncultured_Blautia_sp_ERR1022314.RAST.CDS.1552

87. Malonyl-ACP synthase (MALACPS)
   Acetoacetyl-ACP + CO2 + CoA => Acetyl-CoA + H+ + Malonyl-[acyl-carrier protein]  (cytosol)
   Genes: uncultured_Blautia_sp_ERR1022314.RAST.CDS.6585 or uncultured_Blautia_sp_ERR1022314.RAST.CDS.135

88. apolipoprotein N acyl transferase (APAT), EC 2.3.1.-
   Acetyl-CoA + H2O + 2,3,4,5-Tetrahydrodipicolinate <=> N Acetyl L 2 amino 6 oxopimelate + CoA  (cytosol)
   Genes: uncultured_Blautia_sp_ERR1022314.RAST.CDS.3563